A KEGG organism pathway
Organism: Corynebacterium lehmanniae WGS1525
The steps and any description are KEGG's general ones. This genome's genes are matched to them by orthology.
Only part of this genome's gene assignments is listed here.

Reaction sequence 1 (genes listed for only part of it):
1. D-Fructose 6-phosphate => D-Glucosamine 6-phosphate. Reaction R00768.
2. D-Glucosamine 6-phosphate <=> alpha-D-Glucosamine 1-phosphate. Reaction R02060.
3. alpha-D-Glucosamine 1-phosphate => N-Acetyl-alpha-D-glucosamine 1-phosphate. Acetyl-CoA + alpha-D-Glucosamine 1-phosphate <=> CoA + N-Acetyl-alpha-D-glucosamine 1-phosphate (R05332, EC 2.3.1.157). Catalysed by bifunctional UDP-N-acetylglucosamine pyrophosphorylase / glucosamine-1-phosphate N-acetyltransferase: glmU (ACF3NP_06130).
4. N-Acetyl-alpha-D-glucosamine 1-phosphate => UDP-N-acetyl-alpha-D-glucosamine. UTP + N-Acetyl-alpha-D-glucosamine 1-phosphate <=> Diphosphate + UDP-N-acetyl-alpha-D-glucosamine (R00416, EC 2.7.7.23). Catalysed by bifunctional UDP-N-acetylglucosamine pyrophosphorylase / glucosamine-1-phosphate N-acetyltransferase: glmU.

Further reactions:
- alpha-D-Glucose 6-phosphate <=> D-Glucose 1-phosphate. D-Glucose 1-phosphate <=> alpha-D-Glucose 6-phosphate (R00959, EC 5.4.2.2). Catalysed by phosphoglucomutase: pgm (ACF3NP_00630).

Name of this pathway: Amino sugar and nucleotide sugar metabolism - Corynebacterium lehmanniae WGS1525
KEGG pathway cleh00520
Class: Metabolism > Glycan biosynthesis and metabolism

Modules complete in this genome:
- UDP-GlcNAc biosynthesis, prokaryotes, Fru-6P => UDP-GlcNAc (M00909)
- UDP-MurNAc biosynthesis, Fru-6P => UDP-MurNAc (M00995)
